GPCR ligand binding

Organism: Drosophila melanogaster
Source: Reactome R-DME-500792

Inferred computationally, by protein orthology, from the curated human pathway; names of forms and residue numbers follow that pathway's proteins.

PMID: 15251227, 12688373, 12761335

Part of: Signaling by GPCR
Contains the pathways:
- Class B/2 (Secretin family receptors)
- Class A/1 (Rhodopsin-like receptors)
- Class C/3 (Metabotropic glutamate/pheromone receptors)

Genes (sub-pathways included) (58): 1175, 1177, 1188, 1190, 3860, 3877, 3879, 3884, 3902, 5-HT1A, 5-HT1B, 5-HT2B, 5-HT7, 5585, 9250, AdoR, AkhR, AstA-R1, AstA-R2, AstC-R1, AstC-R2, CG11425, CG11426, CG11437, CG11438, CG12290, CG7497, CG9095, Cirl, Dh31-R, Dop1R1, Dop2R, GABA-B-R1, GABA-B-R2, Gpa2, Gpb5, Hasp, Ilp4, Ktch, Lgr1, Lgr3, Lgr4, Mayo, Oct-TyrR, Octalpha2R, Octbeta1R, Octbeta2R, Octbeta3R, Rh6, Rh7, hec, hig, laza, mAChR-A, mAChR-B, mGluR, wun, wun2